Organism: Marchantia polymorpha
Source: MapMan bin assignment (PLAZA 5.0)

Kinase component (1):
Mapoly0026s0077

Kinase co-activator component (1):
Mapoly0016s0037

MapMan bin: DNA damage response > DNA damage sensing and signalling > DNA damage checkpoint activation > ATR-ATRIP DNA damage sensor complex
Identifier: 14.1.3.1
Parent bin: DNA damage response > DNA damage sensing and signalling > DNA damage checkpoint activation
Child terms with annotated genes: DNA damage response > DNA damage sensing and signalling > DNA damage checkpoint activation > ATR-ATRIP DNA damage sensor complex > kinase component ATR (1); DNA damage response > DNA damage sensing and signalling > DNA damage checkpoint activation > ATR-ATRIP DNA damage sensor complex > kinase co-activator component ATRIP (1)
